Organism: Triticum aestivum
Source: MapMan bin assignment (PLAZA 5.0)

Genes assigned to this bin (12):
LOC123118809 TraesCS4B03G0749100 TraesCS4A03G0036200 TraesCS4B03G0749200 LOC123127244 LOC123072880 TraesCS6B03G0559400 TraesCS3A03G1265900 LOC123098552 LOC123180897 LOC123081040 LOC123144356

MapMan bin: Secondary metabolism > phenolics > p-coumaroyl-CoA biosynthesis > phenylalanine ammonia lyase activity > substrate adaptor of regulatory SCF ubiquitin ligase (SAGL1)
Identifier: 9.2.1.1.3
Parent bin: Secondary metabolism > phenolics > p-coumaroyl-CoA biosynthesis > phenylalanine ammonia lyase activity
